Glycine, serine and threonine metabolism - Oryzias melastigma (Indian medaka)
KEGG pathway oml00260
Organism: Oryzias melastigma (Indian medaka) (Eukaryotes > Animals > Fishes > other Teleostei)
Genes are placed on KEGG's reference pathway by orthology. The organism may not use every step.
Class: Metabolism > Amino acid metabolism

Serine is derived from 3-phospho-D-glycerate, an intermediate of glycolysis, and glycine is derived from serine. Threonine is an essential amino acid, which animals cannot synthesize. In bacteria and plants, threonine is derived from aspartate.

## Serine biosynthesis, glycerate-3P => serine (module M00020, complete in this genome)
Step 1: 3-Phospho-D-glycerate <=> 3-Phosphonooxypyruvate. 3-Phospho-D-glycerate + NAD+ <=> 3-Phosphonooxypyruvate + NADH + H+ (R01513, EC 1.1.1.95). Catalysed by D-3-phosphoglycerate dehydrogenase / 2-oxoglutarate reductase: phgdh (112154718).
Step 2: 3-Phosphonooxypyruvate <=> O-Phospho-L-serine. O-Phospho-L-serine + 2-Oxoglutarate <=> 3-Phosphonooxypyruvate + L-Glutamate (R04173, EC 2.6.1.52). Catalysed by phosphoserine aminotransferase: psat1 (112148331).
Step 3: O-Phospho-L-serine => L-Serine. O-Phospho-L-serine + H2O <=> L-Serine + Orthophosphate (R00582, EC 3.1.3.3). Catalysed by phosphoserine phosphatase: psph (112149654).

## Betaine biosynthesis, choline => betaine (module M00555, complete in this genome)
Step 1: Choline => Betaine aldehyde. Choline + Acceptor <=> Betaine aldehyde + Reduced acceptor (R01025, EC 1.1.99.1). Catalysed by choline dehydrogenase: chdh (112159384).
Step 2: Betaine aldehyde => Betaine. Betaine aldehyde + NAD+ + H2O <=> Betaine + NADH + 2 H+ (R02565, EC 1.2.1.8). Catalysed by aldehyde dehydrogenase family 7 member A1: aldh7a1 (112150430). Alternatively: Betaine aldehyde + NADP+ + H2O <=> Betaine + NADPH + 2 H+ (R02566, EC 1.2.1.8). Catalysed by aldehyde dehydrogenase family 7 member A1: aldh7a1.

## Glycine cleavage system (module M00621, complete in this genome)
Step 1: Glycine + Lipoylprotein <=> [Protein]-S8-aminomethyldihydrolipoyllysine + CO2 (R03425, EC 1.4.4.2). Catalysed by glycine cleavage system P protein (glycine dehydrogenase): gldc (112148641).
Step 2: [Protein]-S8-aminomethyldihydrolipoyllysine + Tetrahydrofolate <=> Dihydrolipoylprotein + 5,10-Methylenetetrahydrofolate + Ammonia (R04125, EC 2.1.2.10). Catalysed by glycine cleavage system T protein (aminomethyltransferase): amt (112159840).
Step 3: Dihydrolipoylprotein => Lipoylprotein. Dihydrolipoylprotein + NAD+ <=> Lipoylprotein + NADH + H+ (R03815, EC 1.8.1.4). Catalysed by dihydrolipoyl dehydrogenase: dldh (112141240).
Step 4: From the substrate of step 2: Glycine + Tetrahydrofolate => Ammonia + 5,10-Methylenetetrahydrofolate. Glycine + Tetrahydrofolate + NAD+ <=> 5,10-Methylenetetrahydrofolate + Ammonia + CO2 + NADH + H+ (R01221, EC 1.4.1.27). Catalysed by glycine cleavage system P protein (glycine dehydrogenase): gldc; dihydrolipoyl dehydrogenase: dldh; glycine cleavage system T protein (aminomethyltransferase): amt; glycine cleavage system H protein: gcshb (112160869), gcsha (112152709).

## Betaine metabolism, animals, betaine => glycine (module M00974, complete in this genome)
Step 1: Betaine => N,N-Dimethylglycine. Betaine + L-Homocysteine <=> N,N-Dimethylglycine + L-Methionine (R02821, EC 2.1.1.5). Catalysed by betaine-homocysteine S-methyltransferase: 112148056, bhmt (112162826).
Step 2: N,N-Dimethylglycine => Sarcosine. N,N-Dimethylglycine + Tetrahydrofolate + Electron-transferring flavoprotein <=> Sarcosine + 5,10-Methylenetetrahydrofolate + Reduced electron-transferring flavoprotein (R01565, EC 1.5.8.4). Catalysed by dimethylglycine dehydrogenase: dmgdh (112162824).
Step 3: Sarcosine => Glycine. Sarcosine + Tetrahydrofolate + Electron-transferring flavoprotein <=> Glycine + 5,10-Methylenetetrahydrofolate + Reduced electron-transferring flavoprotein (R00611, EC 1.5.8.3). Catalysed by sarcosine dehydrogenase: sardh (112162906).

## Cysteine biosynthesis, homocysteine + serine => cysteine (module M00338, complete in this genome)
Step 1: L-Serine + L-Homocysteine => L-Cystathionine. L-Serine + L-Homocysteine <=> L-Cystathionine + H2O (R01290, EC 4.2.1.22). Catalysed by cystathionine beta-synthase: 112155227, cbsa (112160040).
Step 2: L-Cystathionine <=> L-Cysteine. L-Cystathionine + H2O <=> L-Cysteine + Ammonia + 2-Oxobutanoate (R01001, EC 4.4.1.1). Catalysed by cystathionine gamma-lyase: 112150407.

## Creatine pathway (module M00047, complete in this genome)
Step 1: L-Arginine => Guanidinoacetate. L-Arginine + Glycine <=> L-Ornithine + Guanidinoacetate (R00565, EC 2.1.4.1). Catalysed by glycine amidinotransferase: gatm (112161201).
Step 2: Guanidinoacetate => Creatine. S-Adenosyl-L-methionine + Guanidinoacetate <=> S-Adenosyl-L-homocysteine + Creatine (R01883, EC 2.1.1.2). Catalysed by guanidinoacetate N-methyltransferase: gamt (112150104).
Step 3: Creatine => Phosphocreatine. ATP + Creatine <=> ADP + Phosphocreatine (R01881, EC 2.7.3.2). Catalysed by creatine kinase: ckmt2a (112136167), 112138391, 112140947, 112148917, ckmt1 (112151950); creatine kinase M-type: ckma (112138055), ckmb (112149753), zgc:172076 (112157338).
Step 4: Phosphocreatine => Creatinine. Phosphocreatine <=> Creatinine + Orthophosphate (R07420). Non-enzymatic.

## Betaine degradation, bacteria, betaine => pyruvate (module M00975, partly present)
Step 1: Betaine => N,N-Dimethylglycine. Reaction R13016. No gene is listed for this step.
Step 2: N,N-Dimethylglycine => Sarcosine. Reaction R01565 (dmgdh), as in step 2 of module M00974.
Step 3: Sarcosine => Glycine. Sarcosine + H2O + Oxygen <=> Glycine + Formaldehyde + Hydrogen peroxide (R00610, EC 1.5.3.1). Catalysed by sarcosine oxidase / L-pipecolate oxidase: pipox (112142081).
Step 4: Glycine <=> L-Serine. 5,10-Methylenetetrahydrofolate + Glycine + H2O <=> Tetrahydrofolate + L-Serine (R00945, EC 2.1.2.1). Catalysed by glycine hydroxymethyltransferase: shmt2 (112145196), shmt1 (112145982), 112159621.
Step 5: L-Serine => Pyruvate. L-Serine <=> Pyruvate + Ammonia (R00220, EC 4.3.1.17, 4.3.1.19). Catalysed by threonine dehydratase: 112161965; L-serine/L-threonine ammonia-lyase: 112148341, sdsl (112142403).

## Further reactions
- L-Threonine <=> Glycine. L-Threonine <=> Glycine + Acetaldehyde (R00751, EC 4.1.2.48). Catalysed by threonine aldolase: tha1 (112153841).
- Glycine => Glyoxylate. Glycine + H2O + Oxygen <=> Glyoxylate + Ammonia + Hydrogen peroxide (R00366, EC 1.4.3.3). Catalysed by D-amino-acid oxidase: 112148043.
- Glycine <=> Sarcosine. S-Adenosyl-L-methionine + Glycine <=> S-Adenosyl-L-homocysteine + Sarcosine (R00367, EC 2.1.1.20). Catalysed by glycine N-methyltransferase: gnmt (112144840).
- Glycine <=> L-2-Amino-3-oxobutanoic acid. Acetyl-CoA + Glycine <=> CoA + L-2-Amino-3-oxobutanoic acid (R00371, EC 2.3.1.29). Catalysed by glycine C-acetyltransferase: gcat (112146904).
- Aminoacetone => Methylglyoxal. Aminoacetone + H2O + Oxygen <=> Methylglyoxal + Ammonia + Hydrogen peroxide (R02529, EC 1.4.3.21, 1.4.3.4). Catalysed by monoamine oxidase: maoa (112155084), si:ch211-127i16.2 (112162893); primary-amine oxidase: aoc2 (112158323).
- Glycine <=> Glyoxylate. Glycine + 2-Oxoglutarate <=> Glyoxylate + L-Glutamate (R00372, EC 2.6.1.44). Catalysed by alanine-glyoxylate transaminase / (R)-3-amino-2-methylpropionate-pyruvate transaminase: agxt2 (112163412); alanine-glyoxylate transaminase / serine-glyoxylate transaminase / serine-pyruvate transaminase: agxtb (112147379), agxta (112137062).
- Glycine => 5-Aminolevulinate. Succinyl-CoA + Glycine <=> 5-Aminolevulinate + CoA + CO2 (R00830, EC 2.3.1.37). Catalysed by 5-aminolevulinate synthase: alas1 (112144974), alas2 (112159540).
- Glycine <=> L-Allothreonine. L-Allothreonine <=> Glycine + Acetaldehyde (R06171, EC 4.1.2.48). Catalysed by threonine aldolase: tha1.
- L-Threonine => 2-Oxobutanoate. L-Threonine <=> 2-Oxobutanoate + Ammonia (R00996, EC 4.3.1.19). Catalysed by threonine dehydratase: 112161965; L-serine/L-threonine ammonia-lyase: 112148341, sdsl.
- L-Threonine => L-2-Amino-3-oxobutanoic acid. L-Threonine + NAD+ <=> L-2-Amino-3-oxobutanoic acid + NADH + H+ (R01465, EC 1.1.1.103). Catalysed by threonine 3-dehydrogenase: tdh2 (112143064), tdh (112158330).
- L-Serine <=> Hydroxypyruvate. L-Serine + Pyruvate <=> Hydroxypyruvate + L-Alanine (R00585, EC 2.6.1.51). Catalysed by alanine-glyoxylate transaminase / serine-glyoxylate transaminase / serine-pyruvate transaminase: agxtb, agxta.
- L-Serine <=> Glycine. L-Serine + Glyoxylate <=> Hydroxypyruvate + Glycine (R00588, EC 2.6.1.45). Catalysed by alanine-glyoxylate transaminase / serine-glyoxylate transaminase / serine-pyruvate transaminase: agxtb, agxta.
- D-Serine <=> Pyruvate. D-Serine <=> Pyruvate + Ammonia (R00221, EC 4.3.1.18). Catalysed by D-serine ammonia-lyase: zgc:162816 (112147860).
- L-Serine => L-Cysteine. L-Serine + Hydrogen sulfide <=> L-Cysteine + H2O (R00891, EC 4.2.1.22). Catalysed by cystathionine beta-synthase: 112155227, cbsa.
- D-Glycerate <=> Hydroxypyruvate. D-Glycerate + NAD+ <=> Hydroxypyruvate + NADH + H+ (R01388, EC 1.1.1.81). Catalysed by glyoxylate/hydroxypyruvate reductase: grhpra (112153810), grhprb (112157059).
- D-Glycerate <=> Hydroxypyruvate. D-Glycerate + NADP+ <=> Hydroxypyruvate + NADPH + H+ (R01392, EC 1.1.1.79, 1.1.1.81). Catalysed by glyoxylate/hydroxypyruvate reductase: grhpra, grhprb.
- D-Glycerate => 2-Phospho-D-glycerate. D-Glycerate + ATP <=> 2-Phospho-D-glycerate + ADP (R08572, EC 2.7.1.165). Catalysed by glycerate 2-kinase: glyctk (112144644).
- 2-Phospho-D-glycerate <=> 3-Phospho-D-glycerate (R01518, EC 5.4.2.11). Catalysed by 2,3-bisphosphoglycerate-dependent phosphoglycerate mutase: pgam1b (112161758), pgam2 (112162801); bisphosphoglycerate/phosphoglycerate mutase: bpgm (112152318).

## Compounds on the reference map, across all species
CO2; Ammonia; Pyruvate; Glycine; Glyoxylate; L-Aspartate; L-Serine; L-Tryptophan; L-Cysteine; Tetrahydrofolate; 2-Oxobutanoate; Choline; 5,10-Methylenetetrahydrofolate; Hydroxypyruvate; L-Threonine; 3-Phospho-D-glycerate; Sarcosine; D-Glycerate; L-Homoserine; Creatine; 5-Aminolevulinate; L-Aspartate 4-semialdehyde; Methylglyoxal; Betaine aldehyde; Guanidinoacetate; 2-Phospho-D-glycerate; Betaine; D-Serine; 1,3-Diaminopropane; O-Phospho-L-serine; N,N-Dimethylglycine; O-Phospho-L-homoserine; [Protein]-S8-aminomethyldihydrolipoyllysine; Aminoacetone; Lipoylprotein; L-Cystathionine; Phosphatidylserine; Dihydrolipoylprotein; 4-Phospho-L-aspartate; (R)-1-Aminopropan-2-ol; 3-Phosphonooxypyruvate; L-2,4-Diaminobutanoate; L-2-Amino-3-oxobutanoic acid; L-Allothreonine; Ectoine; N(gamma)-Acetyldiaminobutyrate; 5-Hydroxyectoine; N(alpha)-Acetyl-L-2,4-diaminobutyrate

## Modules complete in this genome
- Serine biosynthesis, glycerate-3P => serine (M00020)
- Cysteine biosynthesis, homocysteine + serine => cysteine (M00338)
- Creatine pathway (M00047)
- Betaine biosynthesis, choline => betaine (M00555)
- Glycine cleavage system (M00621)
- Betaine metabolism, animals, betaine => glycine (M00974)

## Related pathways
- Glycolysis / Gluconeogenesis; Citrate cycle (TCA cycle); Purine metabolism; Alanine, aspartate and glutamate metabolism; Cysteine and methionine metabolism; Valine, leucine and isoleucine biosynthesis; Arginine and proline metabolism; D-Amino acid metabolism; Glycerophospholipid metabolism; Sphingolipid metabolism; Pyruvate metabolism; Glyoxylate and dicarboxylate metabolism; Propanoate metabolism; Porphyrin metabolism; Sulfur metabolism
